Pathway: Phosphotransferase system (PTS) - Brumicola nitratireducens
KEGG pathway gni02060
Organism: Brumicola nitratireducens (Prokaryotes > Bacteria > other Gammaproteobacteria > Brumicola)
The steps and any description are KEGG's general ones. This genome's genes are matched to them by orthology.
Class: Environmental Information Processing > Membrane transport

Interactions and regulation (reference wiring, genes placed by orthology):
* ptsP activates ptsO by phosphorylation.
* ptsO activates ptsN by phosphorylation.
* Nitrogen is linked to ptsN (relation type not given).

Genes:
* ptsP (GNIT_0552): phosphoenolpyruvate-protein phosphotransferase PtsP [K08484; EC 2.7.3.9]
* ptsO (GNIT_0882): HPr family phosphocarrier protein [K08485]
* ptsN (GNIT_0884): nitrogen regulatory IIA protein [K02806; EC 2.7.1.-]
